(R)-pantothenate biosynthesis in Nitrosomonas cryotolerans ATCC 49181

Class: Cofactor biosynthesis. Proteins placed by automatic annotation (unreviewed entries).

Sub-pathway: (R)-pantoate from 3-methyl-2-oxobutanoate
Step 1 of 2: 3-methyl-2-oxobutanoate hydroxymethyltransferase (EC 2.1.2.11). Genes: panB (SAMN02743940_0077, A0A1N6F3T8)
  (6R)-5,10-methylene-5,6,7,8-tetrahydrofolate + 3-methyl-2-oxobutanoate + H2O = 2-dehydropantoate + (6S)-5,6,7,8-tetrahydrofolate [RHEA:11824]

Sub-pathway: (R)-pantothenate from (R)-pantoate and beta-alanine
Step 1 of 1: pantoate--beta-alanine ligase (AMP-forming) (EC 6.3.2.1). Genes: panC (SAMN02743940_0078, A0A1N6F3U9)
  (R)-pantoate + beta-alanine + ATP = (R)-pantothenate + AMP + diphosphate + H(+) [RHEA:10912]
